One subsystem of AGORA2 Vagococcus fluvialis DSM 5731, a genome-scale metabolic model of Vagococcus fluvialis DSM 5731, version 2.01: 12 reactions and 18 genes.

reaction | equation | compartment | EC | gene rule | PMID
5-deoxyadenosine nuclosidase | 5-Deoxyadenosine + H2O -> 5-deoxyribose + Adenine | cytosol | - | - | -
Adenosylmethionine Decarboxylase | S-Adenosyl-L-methionine + H+ -> S-Adenosylmethioninamine + CO2 | cytosol | 4.1.1.50 | speD | -
Carbamate kinase | ATP + CO2 + Ammonium <-> ADP + Carbamoyl phosphate + 2 H+ | cytosol | 2.7.2.2 | arcC or arcC | -
L-Erythro-4-Hydroxyglutamate:2-Oxoglutarate Aminotransferase | 2-Oxoglutarate + erythro-4-hydroxy-L-glutamate(1-) -> 4-hydroxy-2-oxoglutarate(2-) + L-glutamate | cytosol | 2.6.1.1 | DFR54_RS11035 or DFR54_RS05105 or DFR54_RS05170 or DFR54_RS00995 or DFR54_RS05415 or DFR54_RS00985 or DFR54_RS10765 | -
glutamate 5-kinase | ATP + L-glutamate -> ADP + L-Glutamate 5-phosphate | cytosol | 2.7.2.11 | proB | -
Glutamate-5-semialdehyde dehydrogenase, reversible | L-Glutamate 5-phosphate + H+ + NADPH <-> L-Glutamate 5-semialdehyde + NADP+ + phosphate | cytosol | 1.2.1.41 | DFR54_RS02905 | -
methylthioadenosine nucleosidase | 5-Methylthioadenosine + H2O -> 5-Methylthio-D-ribose + Adenine | cytosol | 3.2.2.16 | (mtnN or DFR54_RS11105) and (mtnN or DFR54_RS11105) | -
5-methylthioribose kinase | 5-Methylthio-D-ribose + ATP -> 5-Methylthio-5-deoxy-D-ribose 1-phosphate + ADP + H+ | cytosol | 2.7.1.100 | mtnK or mtnK | -
5-Methylthioribose-1-Phosphate Isomerase | 5-Methylthio-5-deoxy-D-ribose 1-phosphate <-> 5-Methylthio-5-deoxy-D-ribulose 1-phosphate | cytosol | 5.3.1.23 | DFR54_RS09290 or DFR54_RS11420 | -
ornithine cyclodeaminase | Ornithine -> Ammonium + L-proline | cytosol | 4.3.1.12 | DFR54_RS09645 | -
L-ProlineNADP+ 5-oxidoreductase | NADP+ + L-proline <-> 1-Pyrroline-5-carboxylate + 2 H+ + NADPH | cytosol | 1.5.1.2 | proC | -
L-ProlineNAD+ 5-Oxidoreductase | NAD+ + L-proline -> 1-Pyrroline-5-carboxylate + 2 H+ + NADH | cytosol | 1.5.1.2, 1.5.99.8 | proC | -

Genes: speD, arcC, DFR54_RS11035, DFR54_RS05105, DFR54_RS05170, DFR54_RS00995, DFR54_RS05415, DFR54_RS00985, DFR54_RS10765, DFR54_RS02905, proB, mtnN, DFR54_RS11105, DFR54_RS09290, DFR54_RS11420, mtnK, DFR54_RS09645, proC

Subsystem: Arginine and proline metabolism